A KEGG organism pathway
Organism: Panthera pardus (leopard) (Eukaryotes > Animals > Mammals > Carnivora)
Projected from a reference pathway through KEGG orthologs, so not all of it need apply to this organism.

[Interactions and regulation (reference wiring, genes placed by orthology)]
* INS activates INSR.
* INSR activates IRS1 group (IRS1, IRS2, IRS4, 109251297 [IRS3]).
* IRS1 group activates PIK3CB group (PIK3CB, PIK3CD, PIK3CA, PIK3R2, PIK3R3, PIK3R1).
* PIK3CB group activates Phosphatidylinositol-3,4,5-trisphosphate.
* Phosphatidylinositol-3,4,5-trisphosphate activates AKT3/AKT2/AKT1.
* AKT3/AKT2/AKT1 activates ADCY1 group (ADCY1, ADCY2, ADCY3, ADCY4, ADCY5, ADCY6, ADCY7, ADCY8, ADCY9).
* AKT3/AKT2/AKT1 inhibits FOXO1/FOXO3 by phosphorylation.
* AKT3/AKT2/AKT1 activates MTOR/RPTOR/AKT1S1 by phosphorylation.
* AKT3/AKT2/AKT1 indirectly activates PRKAA2 group (PRKAA2, PRKAA1, PRKAB2, PRKAB1, PRKAG1, PRKAG2, PRKAG3).
* ADCY1 group activates 3',5'-Cyclic AMP.
* 3',5'-Cyclic AMP activates PRKACB/PRKACA.
* PRKACB/PRKACA inhibits FOXO1/FOXO3 by phosphorylation.
* FOXO1/FOXO3 induces expression of SOD2, CAT and ATG5.
* PRKAA2 group inhibits MTOR/RPTOR/AKT1S1.
* MTOR/RPTOR/AKT1S1 activates RPS6KB2/RPS6KB1 by phosphorylation.
* IGF1 activates IGF1R.
* IGF1R activates HRAS/KRAS/NRAS.
* HRAS/KRAS/NRAS activates PIK3CB group.
* INS/IGF1 activates IGF1R.
* IGF1R activates IRS1 and PIK3CB group.
* IRS1 activates PIK3CB group.
* AKT3/AKT2/AKT1 inhibits FOXO3 by phosphorylation.
* AKT3/AKT2/AKT1 activates MTOR/RPTOR by phosphorylation.
* FOXO3 induces expression of SOD2/SOD1 and HSPA8 group (HSPA8, HSPA1A, CRYAB, 109257761 [HSPA1_6_8], 109260541 [HSPA1_6_8], 109261879 [HSPA1_6_8]).
* MTOR/RPTOR activates RPS6KB2/RPS6KB1 by phosphorylation.
* MTOR/RPTOR inhibits EIF4EBP2.
* EIF4EBP2 induces expression of SOD2/SOD1 and HSPA8 group.
* SIRT1 activates FOXO1/FOXO3.
* PRKAA2 group inhibits MTOR/RPTOR.
* HDAC1/HDAC2 indirectly inhibits SIRT1.
* INSR activates IRS1 and PIK3CB/PIK3CD/PIK3CA.
* IRS1 activates PIK3CB/PIK3CD/PIK3CA.
* PIK3CB/PIK3CD/PIK3CA activates Phosphatidylinositol-3,4,5-trisphosphate.
* RPS6KB2/RPS6KB1 inhibits FOXA2.
* FOXA2 induces expression of SOD2 and CAT.
* FOXO3 induces expression of SOD2 and CAT.
* SIRT1 activates FOXO3.

[Genes]
* PIK3CB (109259912): phosphatidylinositol 4,5-bisphosphate 3-kinase catalytic subunit beta isoform [K00922; EC 2.7.1.153]
* PIK3CD (109274075): phosphatidylinositol 4,5-bisphosphate 3-kinase catalytic subunit delta isoform isoform X1 [K00922; EC 2.7.1.153]
* PIK3CA (109275159): phosphatidylinositol 4,5-bisphosphate 3-kinase catalytic subunit alpha isoform [K00922; EC 2.7.1.153]
* PIK3R2 (109247606): phosphatidylinositol 3-kinase regulatory subunit beta [K02649]
* PIK3R3 (109266953): phosphatidylinositol 3-kinase regulatory subunit gamma [K02649]
* PIK3R1 (109275060): phosphatidylinositol 3-kinase regulatory subunit alpha isoform X1 [K02649]
* HRAS (109259759): GTPase HRas [K02833]
* HSPA8 (109257415): heat shock cognate 71 kDa protein [K03283]
* 109257761: heat shock cognate 71 kDa protein-like [K03283]
* 109260541: heat shock 70 kDa protein 1-like [K03283]
* HSPA1A (109260550): heat shock 70 kDa protein 1A isoform X1 [K03283]
* 109261879: heat shock 70 kDa protein 1B-like [K03283]
* CLPB (109267144): caseinolytic peptidase B protein homolog isoform X1 [K03695]
* CAT (109279168): catalase [K03781; EC 1.11.1.6]
* PRKACB (109246175): cAMP-dependent protein kinase catalytic subunit beta isoform X1 [K04345; EC 2.7.11.11]
* PRKACA (109253991): cAMP-dependent protein kinase catalytic subunit alpha isoform X1 [K04345; EC 2.7.11.11]
* AKT3 (109251379): RAC-gamma serine/threonine-protein kinase isoform X1 [K04456; EC 2.7.11.1]
* AKT2 (109256570): RAC-beta serine/threonine-protein kinase [K04456; EC 2.7.11.1]
* AKT1 (109257810): RAC-alpha serine/threonine-protein kinase isoform X1 [K04456; EC 2.7.11.1]
* INS (109259395): insulin [K04526]
* INSR (109254164): insulin receptor isoform X1 [K04527; EC 2.7.10.1]
* SOD2 (109245386): superoxide dismutase [Mn], mitochondrial [K04564; EC 1.15.1.1]
* SOD1 (109249683): superoxide dismutase [Cu-Zn] [K04565; EC 1.15.1.1]
* RPS6KB2 (109246850): ribosomal protein S6 kinase beta-2 isoform X1 [K04688; EC 2.7.11.1]
* RPS6KB1 (109256121): ribosomal protein S6 kinase beta-1 isoform X1 [K04688; EC 2.7.11.1]
* IGF1R (109273360): insulin-like growth factor 1 receptor [K05087; EC 2.7.10.1]
* IGF1 (109265419): insulin-like growth factor I isoform X1 [K05459]
* HDAC1 (109255290): histone deacetylase 1 isoform X1 [K06067; EC 3.5.1.98]
* HDAC2 (109263573): histone deacetylase 2 isoform X1 [K06067; EC 3.5.1.98]
* IRS2 (109264073): LOW QUALITY PROTEIN: insulin receptor substrate 2 [K07187]
* PRKAA2 (109266797): 5'-AMP-activated protein kinase catalytic subunit alpha-2 isoform X1 [K07198; EC 2.7.11.31]
* PRKAA1 (109275841): 5'-AMP-activated protein kinase catalytic subunit alpha-1 isoform X1 [K07198; EC 2.7.11.31]
* PRKAB2 (109259142): 5'-AMP-activated protein kinase subunit beta-2 isoform X1 [K07199]
* PRKAB1 (109277549): 5'-AMP-activated protein kinase subunit beta-1 [K07199]
* PRKAG1 (109249057): 5'-AMP-activated protein kinase subunit gamma-1 isoform X1 [K07200]
* PRKAG2 (109252396): 5'-AMP-activated protein kinase subunit gamma-2 isoform X1 [K07200]
* PRKAG3 (109265053): 5'-AMP-activated protein kinase subunit gamma-3 isoform X1 [K07200]
* FOXO1 (109266009): forkhead box protein O1 [K07201]
* MTOR (109274103): serine/threonine-protein kinase mTOR [K07203; EC 2.7.11.1]
* RPTOR (109276800): regulatory-associated protein of mTOR isoform X1 [K07204]
* KRAS (109268745): GTPase KRas isoform X1 [K07827]
* NRAS (109272105): GTPase NRas [K07828]
* FOXA2 (109274652): forkhead box protein A2, hepatocyte nuclear factor 3-beta [K08035]
* ADCY1 (109267948): adenylate cyclase type 1 [K08041; EC 4.6.1.1]
* ADCY2 (109267830): adenylate cyclase type 2 isoform X1 [K08042; EC 4.6.1.1]
* ADCY3 (109267527): adenylate cyclase type 3 isoform X1 [K08043; EC 4.6.1.1]
* ADCY4 (109254969): adenylate cyclase type 4 isoform X1 [K08044; EC 4.6.1.1]
* ADCY5 (109266493): adenylate cyclase type 5 isoform X1 [K08045; EC 4.6.1.1]
* ADCY6 (109249043): adenylate cyclase type 6 [K08046; EC 4.6.1.1]
* ADCY7 (109270953): adenylate cyclase type 7 isoform X1 [K08047; EC 4.6.1.1]
* ADCY8 (109273118): adenylate cyclase type 8 isoform X1 [K08048; EC 4.6.1.1]
* ADCY9 (109278247): adenylate cyclase type 9 [K08049; EC 4.6.1.1]
* ATG5 (109263482): autophagy protein 5 isoform X1 [K08339]
* FOXO3 (109263506): forkhead box protein O3 [K09408]
* CRYAB (109278656): alpha-crystallin B chain [K09542]
* SIRT1 (109264323): NAD-dependent protein deacetylase sirtuin-1 isoform X1 [K11411; EC 2.3.1.286]
* IRS1 (109264970): insulin receptor substrate 1 [K16172]
* AKT1S1 (109253038): proline-rich AKT1 substrate 1 isoform X1 [K16184]
* 109251297: insulin receptor substrate 1-like isoform X1 [K17445]
* IRS4 (109253661): insulin receptor substrate 4 [K17446]
* EIF4EBP2 (109264367): eukaryotic translation initiation factor 4E binding protein 2 [K18644]

The pathway described above: Longevity regulating pathway - multiple species - Panthera pardus (leopard)
KEGG pathway ppad04213
Class: Organismal Systems > Aging

Aging is a complex process of accumulation of molecular, cellular, and organ damage, leading to loss of function and increased vulnerability to disease and death. Despite the complexity of aging, recent work has shown that dietary restriction (DR) and genetic down-regulation of nutrient-sensing pathways, namely IIS (insulin/insulin-like growth factor signalling) and TOR (target-of- rapamycin) can substantially increase healthy life span of laboratory model organisms. These nutrient signaling pathways are conserved in various organisms. In worms, flies, and mammals, DR reduces signalling through IIS/TOR pathways, deactivating the PI3K/Akt/TOR intracellular signalling cascade and consequently activating the antiaging FOXO family transcription factor(s). In yeast, the effects of DR on life- span extension are associated with reduced activities of the TOR/Sch9 and Ras/PKA pathways and require the serine-threonine kinase Rim15 and transcription factors Gis1 and Msn2/4. These transcription factors (FOXO, DAF-16, Gis1, and Msn2/4) transactivate genes involved in resistance to oxidative stress, energy metabolism, DNA damage repair, glucose metabolism, autophagy and protection of proteins by chaperones.
